Path2Models BMID000000142508: Tyrosine metabolism
Organism: Candida orthopsilosis (strain 90-125)
15 reactions and 15 genes.
The model assigns no subsystems; reactions are grouped by the KEGG pathway of their KEGG reaction, so a group may be only a fragment of its pathway. Arrows are two-way because the pipeline did not curate directions.

1. 4-Hydroxyphenylpyruvate:oxygen oxidoreductase (hydroxylating,decarboxylating), EC 1.13.11.27
   CO(2) + homogentisate <=> 3-(4-hydroxyphenyl)pyruvate + dioxygen  (intracellular)
   Genes: CORT_0B05850

2. L-tyrosine:2-oxoglutarate aminotransferase, EC 2.6.1.1, 2.6.1.5, 2.6.1.57, 2.6.1.9
   2-oxoglutarate + L-tyrosine zwitterion <=> 3-(4-hydroxyphenyl)pyruvate + L-glutamate  (intracellular)
   Genes: ARO8 or AAT1 or AAT21 or HIS5

3. L-Tyrosine:oxygen oxidoreductase (deaminating), EC 1.4.3.2
   H(+) + H2O + dioxygen + L-tyrosine zwitterion <=> H(+) + NH4(+) + 3-(4-hydroxyphenyl)pyruvate + hydrogen peroxide  (intracellular)
   Genes: AAT1 or ARO8 or HIS5 or AAT21

4. L-tyrosine:pyruvate aminotransferase, EC 2.6.1.58
   pyruvate + L-tyrosine zwitterion <=> 3-(4-hydroxyphenyl)pyruvate + L-alanine zwitterion  (intracellular)
   Genes: AAT1 or ARO8 or HIS5 or AAT21

5. Tyramine:oxygen oxidoreductase(deaminating)(flavin-containing), EC 1.4.3.21, 1.4.3.22, 1.4.3.4, 1.4.3.6, 1.4.9.2
   H2O + dioxygen + tyramine <=> NH4(+) + hydrogen peroxide + (4-hydroxyphenyl)acetaldehyde  (intracellular)
   Genes: AMO1 or AMO2

6. 4-(2-Aminoethyl)-1,2-benzenediol:oxygen oxidoreductase(deaminating)(flavin-containing), EC 1.4.3.21, 1.4.3.4, 1.4.3.6, 1.4.9.2
   H2O + dopamine + dioxygen <=> 3,4-dihydroxyphenylacetaldehyde + NH4(+) + hydrogen peroxide  (intracellular)
   Genes: AMO1 or AMO2

7. Succinate-semialdehyde:NADP+ oxidoreductase, EC 1.2.1.16, 1.2.1.79
   2 H(+) + succinate(2-) + NADPH <=> 4-oxobutanoate + H2O + NADP(+)  (intracellular)
   Genes: UGA2 or CORT_0C03520

8. Succinate-semialdehyde:NAD+ oxidoreductase, EC 1.2.1.16, 1.2.1.24
   2 H(+) + NADH(2-) + succinate(2-) <=> 4-oxobutanoate + H2O + NAD(+)  (intracellular)
   Genes: UGA2 or CORT_0C03520

9. 3,4-dihydroxyphenylethyleneglycol:NAD+ oxidoreductase, EC 1.1.1.1
   3,4-dihydroxyphenylethyleneglycol + NAD(+) <=> H(+) + NADH(2-) + 3,4-dihydroxymandelaldehyde  (intracellular)
   Genes: ADH5 or ADH2 or CORT_0B05040 or FDH3 or ADH1

10. S-Adenosyl-L-methionine:catechol O-methyltransferase, EC 2.1.1.6
   2 H(+) + S-adenosyl-L-homocysteine + L-Normetanephrine <=> H(+) + S-adenosyl-L-methionine + noradrenaline  (intracellular)
   Genes: CORT_0G03710

11. S-Adenosyl-L-methionine:catechol O-methyltransferase, EC 2.1.1.6
   2 H(+) + S-adenosyl-L-homocysteine + Metanephrine <=> H(+) + S-adenosyl-L-methionine + R-adrenaline  (intracellular)
   Genes: CORT_0G03710

12. S-Adenosyl-L-methionine:catechol O-methyltransferase, EC 2.1.1.6
   2 H(+) + S-adenosyl-L-homocysteine + vanillylmandelate <=> H(+) + S-adenosyl-L-methionine + 3,4-dihydroxymandelate  (intracellular)
   Genes: CORT_0G03710

13. S-Adenosyl-L-methionine:catechol O-methyltransferase, EC 2.1.1.6
   H(+) + S-adenosyl-L-homocysteine + 3-methoxy-4-hydroxyphenylglycol <=> S-adenosyl-L-methionine + 3,4-dihydroxyphenylethyleneglycol  (intracellular)
   Genes: CORT_0G03710

14. S-Adenosyl-L-methionine:catechol O-methyltransferase, EC 2.1.1.6
   H(+) + S-adenosyl-L-homocysteine + homovanillate <=> S-adenosyl-L-methionine + (3,4-dihydroxyphenyl)acetate  (intracellular)
   Genes: CORT_0G03710

15. S-Adenosyl-L-methionine:catechol O-methyltransferase, EC 2.1.1.6
   H(+) + S-adenosyl-L-homocysteine + 3-methoxytyramine <=> S-adenosyl-L-methionine + dopamine  (intracellular)
   Genes: CORT_0G03710